Pathway: Aminobenzoate degradation - Caulobacter sp. K31
KEGG pathway cak00627
Organism: Caulobacter sp. K31 (Prokaryotes > Bacteria > Alphaproteobacteria > Caulobacter)
Genes are placed on KEGG's reference pathway by orthology. The organism may not use every step.
Class: Metabolism > Xenobiotics biodegradation and metabolism

[Reactions]
* Vanillate => 3,4-Dihydroxybenzoate. Vanillate + Oxygen + NADH + H+ <=> 3,4-Dihydroxybenzoate + NAD+ + H2O + Formaldehyde (R05274, EC 1.14.13.82). Catalysed by vanillate monooxygenase: Caul_1137; vanillate monooxygenase ferredoxin subunit: Caul_1139.
* 4-Hydroxybenzaldehyde => 4-Hydroxybenzoate. 4-Hydroxybenzaldehyde + NAD+ + H2O <=> 4-Hydroxybenzoate + NADH + H+ (R01293, EC 1.2.1.28). Catalysed by benzaldehyde dehydrogenase (NAD): Caul_0457.
* Benzaldehyde => Benzoate. Benzaldehyde + NAD+ + H2O <=> Benzoate + NADH + H+ (R01419, EC 1.2.1.28). Catalysed by benzaldehyde dehydrogenase (NAD): Caul_0457.
* Phenol => 4-Hydroxybenzoate. 4-Hydroxybenzoate <=> Phenol + CO2 (R01238, EC 4.1.1.61). Catalysed by flavin prenyltransferase: Caul_0910.
* Thiobenzamide => Thiobenzamide S-oxide. Thiobenzamide + Oxygen + NADPH + H+ <=> Thiobenzamide S-oxide + NADP+ + H2O (R07836, EC 1.14.13.-). Catalysed by monooxygenase: Caul_3682.
* Thiobenzamide S-oxide => Thiobenzamide S,S-dioxide. Thiobenzamide S-oxide + NADPH + H+ + Oxygen <=> Thiobenzamide S,S-dioxide + NADP+ + H2O (R07837, EC 1.14.13.-). Catalysed by monooxygenase: Caul_3682.
* Benzonitrile => Benzoate. Benzonitrile + 2 H2O <=> Benzoate + Ammonia (R05591, EC 3.5.5.1). Catalysed by nitrilase: Caul_5248.
* Benzamide => Benzoate. Benzamide + H2O <=> Benzoate + Ammonia (R05590, EC 3.5.1.4). Catalysed by amidase: Caul_2154, Caul_3620, Caul_3420.
